UMP biosynthesis via salvage pathway in Fasciola hepatica

Class: Pyrimidine metabolism. Proteins placed by automatic annotation (unreviewed entries).

Sub-pathway: UMP from uridine
Step 1 of 1: uridine/cytidine kinase (EC 2.7.1.48). Genes: D915_007499 (A0A4E0R696)
  uridine + ATP = UMP + ADP + H(+) [RHEA:16825]
  cytidine + ATP = CMP + ADP + H(+) [RHEA:24674]
